Organism: Rattus norvegicus (translated from human by orthology)

Regulation collected from pathway and interaction resources:
1. A6J4J4 acts on [this gene product] [SPIKE; PMID 17525332]
2. A0A0G2JSI8 regulates transcription of [this gene product] [HTRIdb; PMID 20610535]
3. Binding partners, no direction known: A0A0G2JSI8 [Cui2007, HINT, HPRD, Lit-BM-17, NetPath, SPIKE, Wang; PMID 16212558, 19692572, 10961928, 12058073, 11923464]; Atn1 [HPRD, SPIKE; PMID 16713569, 17145710]; Atxn1 [HPRD, SPIKE; PMID 16713569, 17145710]; Sqstm1 [HINT, Lit-BM-17; PMID 20562859, 26412716]

Target: Rad54l2
Identifier: M0RBE0